A KEGG organism pathway
Organism: Beta vulgaris (sugar beet) (Eukaryotes > Plants > Eudicots > Goosefoot family)
The steps and any description are KEGG's general ones. This genome's genes are matched to them by orthology.
Only part of this genome's gene assignments is listed here.

[Reaction sequence 1]
(1) D-Glucose 1-phosphate => UDP-glucose. UTP + D-Glucose 1-phosphate <=> Diphosphate + UDP-glucose (R00289, EC 2.7.7.9). Catalysed by UTP---glucose-1-phosphate uridylyltransferase: 104906066.
(2) UDP-glucose => UDP-6-sulfoquinovose. UDP-glucose + Sulfite <=> UDP-6-sulfoquinovose + H2O (R05775, EC 3.13.1.1). Catalysed by UDP-sulfoquinovose synthase: 104886625.
(3) UDP-6-sulfoquinovose + 1,2-Diacyl-sn-glycerol => Sulfoquinovosyldiacylglycerol. UDP-6-sulfoquinovose + 1,2-Diacyl-sn-glycerol <=> Sulfoquinovosyldiacylglycerol + UDP (R06867). Catalysed by sulfoquinovosyltransferase: 104893676.

[Further reactions]
* (2R)-3-Sulfolactate <=> 3-Sulfopyruvate. (2R)-3-Sulfolactate + NAD+ <=> 3-Sulfopyruvate + NADH + H+ (R07136, EC 1.1.1.37). Catalysed by malate dehydrogenase: nr1 (104887939), 104905328; malate dehydrogenase: LOC104891410 (104891410), LOC104894044 (104894044), LOC104895842 (104895842), LOC104908004 (104908004).

The pathway described above: Sulfoquinovose metabolism - Beta vulgaris (sugar beet)
KEGG pathway bvg00566

[Modules complete in this genome]
* Sulfoquinovosyldiacylglycerol (SQDG) biosynthesis, glucose-1P => SQDG (M01048)
